A KEGG organism pathway
Organism: Bison bison bison (American bison) (Eukaryotes > Animals > Mammals > Artiodactyla)
Genes are placed on KEGG's reference pathway by orthology. The organism may not use every step.

[Interactions and regulation (reference wiring, genes placed by orthology)]
MDM2 inhibits TP53.
EP300/104988985 [EP300] inhibits TP53.
PSMC1 inhibits RB1.

[Genes]
PKM (104982069): pyruvate kinase PKM isoform X1 [K00873; EC 2.7.1.40]
PIK3CD (104996058): phosphatidylinositol 4,5-bisphosphate 3-kinase catalytic subunit delta isoform [K00922; EC 2.7.1.153]
PIK3CA (104999978): phosphatidylinositol 4,5-bisphosphate 3-kinase catalytic subunit alpha isoform [K00922; EC 2.7.1.153]
PIK3CB (105001799): phosphatidylinositol 4,5-bisphosphate 3-kinase catalytic subunit beta isoform [K00922; EC 2.7.1.153]
CDK1 (105001247): cyclin-dependent kinase 1 isoform X1 [K02087; EC 2.7.11.22, 2.7.11.23]
CDK4 (104988133): cyclin-dependent kinase 4 [K02089; EC 2.7.11.22]
CDK6 (104988453): cyclin-dependent kinase 6 [K02091; EC 2.7.11.22]
ATP6V0D2 (104993106): V-type proton ATPase subunit d 2 isoform X1 [K02146]
ATP6V0D1 (104996696): V-type proton ATPase subunit d 1 [K02146]
BAD (104987190): LOW QUALITY PROTEIN: bcl2-associated agonist of cell death [K02158]
BAX (104995631): apoptosis regulator BAX [K02159]
CASP3 (104985538): caspase-3 [K02187; EC 3.4.22.56]
CDK2 (104988050): cyclin-dependent kinase 2 isoform X1 [K02206; EC 2.7.11.22]
CHEK1 (104980692): serine/threonine-protein kinase Chk1 [K02216; EC 2.7.11.1]
POLB (104993224): DNA polymerase beta isoform X1 [K02330; EC 2.7.7.7, 4.2.99.-]
NFKB1 (104994637): nuclear factor NF-kappa-B p105 subunit isoform X1 [K02580]
104992716: phosphoinositide-3-kinase regulatory subunit alpha/beta/delta [K02649]
PIK3R3 (104994333): phosphatidylinositol 3-kinase regulatory subunit gamma isoform X1 [K02649]
PIK3R1 (104998445): phosphatidylinositol 3-kinase regulatory subunit alpha isoform X1 [K02649]
HRAS (105003692): GTPase HRas [K02833]
PSMC1 (104992320): 26S protease regulatory subunit 4 [K03062]
TBPL1 (104991688): transcription initiation factor TFIID TATA-box-binding protein [K03120]
TBPL2 (104994262): transcription initiation factor TFIID TATA-box-binding protein [K03120]
TBP (104994847): transcription initiation factor TFIID TATA-box-binding protein [K03120]
105004587: transcription initiation factor TFIID TATA-box-binding protein [K03120]
GTF2A1 (104996601): transcription initiation factor TFIIA large subunit [K03122]
GTF2A2 (104986310): transcription initiation factor TFIIA small subunit [K03123]
GTF2B (105003296): transcription initiation factor TFIIB [K03124]
GTF2E1 (104992490): transcription initiation factor TFIIE subunit alpha [K03136]
GTF2E2 (104987755): transcription initiation factor TFIIE subunit beta [K03137]
GTF2H1 (105001994): general transcription factor IIH subunit 1 [K03141]
104998428: general transcription factor IIH subunit 2 [K03142]
GTF2H3 (104989574): general transcription factor IIH subunit 3 isoform X1 [K03143]
GTF2H4 (105001105): general transcription factor IIH subunit 4 [K03144]
LTBR (104992202): LOW QUALITY PROTEIN: tumor necrosis factor receptor superfamily member 3 [K03159]
TRADD (104996716): tumor necrosis factor receptor type 1-associated DEATH domain protein [K03171]
TRAF1 (104994766): TNF receptor-associated factor 1 isoform X1 [K03172]
TRAF2 (104982944): TNF receptor-associated factor 2 [K03173; EC 2.3.2.27]
TRAF3 (104996935): TNF receptor-associated factor 3 [K03174]
CDC20 (105004861): cell division cycle protein 20 homolog [K03363]
SKP2 (104998552): S-phase kinase-associated protein 2 isoform X1 [K03875]
C3 (104979920): complement C3 [K03990]
CCR3 (105004701): C-C chemokine receptor type 3 [K04178]
CCR4 (104985394): C-C chemokine receptor type 4 isoform X1 [K04179]
CCR5 (105004704): C-C chemokine receptor type 5 [K04180]
CCR8 (104985349): C-C chemokine receptor type 8 [K04183]
PRKACA (104999887): cAMP-dependent protein kinase catalytic subunit alpha [K04345; EC 2.7.11.11]
PRKACB (105003252): cAMP-dependent protein kinase catalytic subunit beta isoform X1 [K04345; EC 2.7.11.11]
GRB2 (105000345): growth factor receptor-bound protein 2 isoform X1 [K04364]
MAPK3 (104986748): mitogen-activated protein kinase 3 [K04371; EC 2.7.11.24]
104995620: mitogen-activated protein kinase 1 [K04371; EC 2.7.11.24]
ATF4 (104984118): cyclic AMP-dependent transcription factor ATF-4 [K04374]
SRF (105005221): serum response factor [K04378]
RAC1 (104992794): ras-related C3 botulinum toxin substrate 1 [K04392]
CDC42 (104981087): cell division control protein 42 homolog [K04393]
CASP8 (105003655): caspase-8 [K04398; EC 3.4.22.61]
MAPKAPK2 (104998875): MAP kinase-activated protein kinase 2 [K04443; EC 2.7.11.1]
JUN (105000175): transcription factor AP-1 [K04448]
ATF2 (105002941): cyclic AMP-dependent transcription factor ATF-2 isoform X1 [K04450]
TP53 (104990761): cellular tumor antigen p53 isoform X1 [K04451]
NFKB2 (105002676): nuclear factor NF-kappa-B p100 subunit isoform X1 [K04469]
EP300 (104981243): histone acetyltransferase p300 [K04498; EC 2.3.1.48]
104988985: CREB-binding protein [K04498; EC 2.3.1.48]
CCND1 (104987056): G1/S-specific cyclin-D1 [K04503]
RHOA (104997209): transforming protein RhoA [K04513]
RBL1 (104980470): retinoblastoma-like protein 1 [K04681]
CDKN2B (104998244): cyclin-dependent kinase 4 inhibitor B [K04685]
STAT3 (104990441): signal transducer and activator of transcription 3 isoform X1 [K04692]
IRF9 (104982030): interferon regulatory factor 9 [K04693]
NFKBIA (104985237): NF-kappa-B inhibitor alpha [K04734]
RELA (104987029): transcription factor p65 [K04735]
IL6ST (104998380): interleukin-6 receptor subunit beta [K05060]
IRF3 (104995732): interferon regulatory factor 3 [K05411]
ACTN1 (104993445): alpha-actinin-1 isoform X1 [K05699]
ACTN4 (104995441): alpha-actinin-4 [K05699]
SRC (104980465): proto-oncogene tyrosine-protein kinase Src [K05704; EC 2.7.10.2]
PXN (104980049): paxillin isoform X1 [K05760]
GSN (104994793): gelsolin [K05768]
SCIN (105004508): adseverin [K05768]
LYN (104987876): tyrosine-protein kinase Lyn isoform X1 [K05854; EC 2.7.10.2]
SYK (104985678): tyrosine-protein kinase SYK isoform X1 [K05855; EC 2.7.10.2]
CREB1 (105003702): cyclic AMP-responsive element-binding protein 1 isoform X1 [K05870]
RBPJ (104988570): recombining binding protein suppressor of hairless [K06053]
RBPJL (104998446): recombining binding protein suppressor of hairless [K06053]
KAT2A (104990446): LOW QUALITY PROTEIN: histone acetyltransferase KAT2A [K06062; EC 2.3.1.48]
KAT2B (105000751): histone acetyltransferase KAT2B [K06062; EC 2.3.1.48]
SNW1 (104991792): SNW domain-containing protein 1 [K06063]
HDAC1 (104986379): histone deacetylase 1 [K06067; EC 3.5.1.98]
HDAC2 (105000631): histone deacetylase 2 [K06067; EC 3.5.1.98]
RB1 (104984371): retinoblastoma-associated protein [K06618]
CDKN1B (105002174): cyclin-dependent kinase inhibitor 1B [K06624]
CDKN1A (104994949): cyclin-dependent kinase inhibitor 1 [K06625]
CCNE2 (104983944): G1/S-specific cyclin-E2 [K06626]
CCNE1 (104996613): G1/S-specific cyclin-E1 isoform X1 [K06626]
CCNA1 (104985447): cyclin-A [K06627]
CCNA2 (105001881): cyclin-A [K06627]
104994563: 14-3-3 protein 3-like [K06630]
YWHAE (105003907): 14-3-3 protein epsilon isoform X1 [K06630]
MDM2 (104989769): E3 ubiquitin-protein ligase Mdm2 isoform X1 [K06643; EC 2.3.2.27]
104983766: LOW QUALITY PROTEIN: HLA class I histocompatibility antigen, B-37 alpha chain-like [K06751]
104983816: BOLA class I histocompatibility antigen, alpha chain BL3-7-like [K06751]
104985847: BOLA class I histocompatibility antigen, alpha chain BL3-7-like [K06751]
104993295: H-2 class I histocompatibility antigen, Q10 alpha chain-like isoform X1 [K06751]
104994538: BOLA class I histocompatibility antigen, alpha chain BL3-7-like isoform X1 [K06751]
104994546: BOLA class I histocompatibility antigen, alpha chain BL3-7-like isoform X1 [K06751]
104994573: BOLA class I histocompatibility antigen, alpha chain BL3-7-like [K06751]
KRAS (105000225): GTPase KRas isoform X1 [K07827]
NRAS (104981582): GTPase NRas [K07828]
RASA2 (105001782): Ras GTPase-activating protein 2 [K08053]
HPN (104995409): serine protease hepsin [K08665; EC 3.4.21.106]
CREB5 (104999800): cyclic AMP-responsive element-binding protein 5 isoform X1 [K09047]
CREB3L3 (104979678): cyclic AMP-responsive element-binding protein 3-like protein 3 isoform X1 [K09048]
CREB3L4 (104987449): cyclic AMP-responsive element-binding protein 3-like protein 4 isoform X1 [K09048]
CREB3L1 (104990331): cyclic AMP-responsive element-binding protein 3-like protein 1 [K09048]
CREB3 (104993012): cyclic AMP-responsive element-binding protein 3 isoform X1 [K09048]
CREB3L2 (104997842): cyclic AMP-responsive element-binding protein 3-like protein 2 [K09048]
ATF6B (104983973): cyclic AMP-dependent transcription factor ATF-6 beta isoform X1 [K09049]
REL (105005102): c-Rel proto-oncogene protein [K09254]
IRF7 (104985722): interferon regulatory factor 7 [K09447]
DNAJA3 (104988916): DnaJ homolog subfamily A member 3 [K09504]
TRAF5 (104984231): TNF receptor-associated factor 5 [K09849]
PMAIP1 (104999240): phorbol-12-myristate-13-acetate-induced protein 1 [K10131]
CCND2 (104992217): G1/S-specific cyclin-D2 [K10151]
CCND3 (105005247): G1/S-specific cyclin-D3 isoform X1 [K10152]
UBE3A (104983150): ubiquitin-protein ligase E3A isoform X1 [K10587; EC 2.3.2.26]
DDB1 (104983608): DNA damage-binding protein 1 [K10610]
UBR4 (104981220): LOW QUALITY PROTEIN: E3 ubiquitin-protein ligase UBR4 [K10691; EC 2.3.2.27]
JAK1 (104988726): tyrosine-protein kinase JAK1 [K11217; EC 2.7.10.2]
JAK3 (104992684): tyrosine-protein kinase JAK3 [K11218; EC 2.7.10.2]
104990787: signal transducer and activator of transcription 5A [K11223]
104990788: signal transducer and activator of transcription 5B [K11224]
104980440: histone H2B type 1-like [K11252]
104980874: histone H2B type 2-E-like [K11252]
104981544: histone H2B type 3-B [K11252]
104981880: histone H2B type 1-like [K11252]
104982836: histone H2B type 1-K [K11252]
104982837: histone H2B type 1-J-like [K11252]
104982849: histone H2B type 1-like [K11252]
104982850: histone H2B type 1 [K11252]
104982947: histone H2B type 2-E-like [K11252]
104983332: histone H2B 1/2-like [K11252]
104983382: late histone H2B.L4-like [K11252]
104984347: histone H2B type 1 [K11252]
104984352: histone H2B type 1 [K11252]
104984491: late histone H2B.L4-like [K11252]
104986184: late histone H2B.L4-like [K11252]
104987693: histone H2B type 2-E [K11252]
104987697: histone H2B type 1 [K11252]
104987698: histone H2B type 1 [K11252]
104987701: histone H2B type 2-F [K11252]
104987770: histone H2B type 1-like [K11252]
104987778: histone H2B type 1-like [K11252]
104988409: histone H2B type 2-E-like [K11252]
104988431: histone H2B type 2-E-like [K11252]
104988539: uncharacterized protein LOC104988539 [K11252]
104990840: histone H2B type 2-E-like [K11252]
104991077: histone H2B type 1 [K11252]
104991078: histone H2B type 1-like [K11252]
104991084: histone H2B type 1 [K11252]
104991085: histone H2B type 1-M [K11252]
104991088: histone H2B type 1 [K11252]
104991095: histone H2B type 1-B [K11252]
104991111: histone H2B type 1-A [K11252]
104991113: histone H2B type 1-A [K11252]
104991135: histone H2B type 2-F-like [K11252]
104992318: histone H2B type 1-like [K11252]
104993173: histone H2B type 1-like [K11252]
104993812: histone H2B type 2-E-like [K11252]
104994228: histone H2B type 2-E-like [K11252]
104994841: histone H2B type 1-L-like [K11252]
104994885: histone H2B type 1-like [K11252]
104997046: histone H2B-like [K11252]
104997394: histone H2B type 1-H-like [K11252]
104997568: histone H2B type 1-like [K11252]
104997658: histone H2B type 1-H-like [K11252]
104997939: histone H2B type 1-H-like [K11252]
104998112: histone H2B type 1 [K11252]
104998119: histone H2B type 1-like [K11252]
104998269: late histone H2B.L4-like [K11252]
104998414: histone H2B subacrosomal variant [K11252]
104999560: histone H2B type 1-like [K11252]
104999628: histone H2B type 1-like [K11252]
104999748: histone H2B type 1-like [K11252]
105000774: late histone H2B.L4-like [K11252]
105001186: late histone H2B.L4-like [K11252]
105001762: histone H2B type 1-like [K11252]
105002698: histone H2B type 1-A-like [K11252]
105003697: histone H2B type 1-like [K11252]
105004506: histone H2B type 2-E-like [K11252]
105005360: histone H2B type 1-L-like [K11252]
104981845: histone H4-like [K11254]
104985989: histone H4-like [K11254]
104987542: histone H4-like [K11254]
104991073: histone H4 [K11254]
104991099: uncharacterized protein LOC104991099 [K11254]
104998497: histone H4 [K11254]
HDAC3 (104996236): histone deacetylase 3 [K11404; EC 3.5.1.98]
HDAC5 (104983026): histone deacetylase 5 [K11406; EC 3.5.1.98]
HDAC6 (104991762): LOW QUALITY PROTEIN: histone deacetylase 6 [K11407; EC 3.5.1.98]
HDAC7 (104986828): LOW QUALITY PROTEIN: histone deacetylase 7 [K11408; EC 3.5.1.98]
HDAC9 (104985431): histone deacetylase 9 isoform X1 [K11409; EC 3.5.1.98]
HDAC11 (105004799): histone deacetylase 11 [K11418; EC 3.5.1.98]
104984096: ATP-dependent RNA helicase DDX3X-like [K11594; EC 5.6.2.7]
CHD4 (104992194): chromodomain-helicase-DNA-binding protein 4 [K11643; EC 5.6.2.-]
USP7 (104988951): ubiquitin carboxyl-terminal hydrolase 7 isoform X1 [K11838; EC 3.4.19.12]
DLG1 (104984563): disks large protein 1 [K12076]
EGR2 (105001233): early growth response protein 2 [K12496]
EGR3 (104992573): early growth response protein 3 [K12497]
104982484: heterogeneous nuclear ribonucleoprotein K-like [K12886]
HNRNPK (104988667): heterogeneous nuclear ribonucleoprotein K isoform X1 [K12886]
104994114: LOW QUALITY PROTEIN: heterogeneous nuclear ribonucleoprotein K-like [K12886]
BAK1 (104994906): bcl-2 homologous antagonist/killer isoform X1 [K14021]
VDAC3 (104993226): voltage-dependent anion-selective channel protein 3 isoform X1 [K15041]
VAC14 (104996562): vacuole morphology and inheritance protein 14 [K15305]
104993329: uncharacterized protein LOC104993329 [K15306]
104986429: nuclear body protein SP140-like protein isoform X1 [K15413]
SND1 (104982354): staphylococcal nuclease domain-containing protein 1 [K15979]
SCRIB (104990871): protein scribble [K16175]
EIF2AK2 (104987589): interferon-induced, double-stranded RNA-activated protein kinase [K16195; EC 2.7.11.1]
YWHAB (104989342): 14-3-3 protein beta/alpha [K16197]
104990630: 14-3-3 protein zeta/delta-like [K16197]
YWHAQ (104997350): 14-3-3 protein theta [K16197]
YWHAZ (105005492): 14-3-3 protein zeta/delta [K16197]
YWHAH (104980172): 14-3-3 protein eta [K16198]
YWHAG (104998960): 14-3-3 protein gamma [K16198]
RBL2 (105004344): retinoblastoma-like protein 2 isoform X1 [K16332]

The pathway described above: Viral carcinogenesis - Bison bison bison (American bison)
KEGG pathway bbis05203
Class: Human Diseases > Cancer: overview
